# Ppox
Organism: Rattus norvegicus (translated from human by orthology)
Evidence: text mining, prediction, high-throughput screens or automatic expansion of pathway diagrams; not curated as such by hand
Identifier: D3ZVN7

Text-mined or predicted regulation:
1. Ppara (Peroxisome proliferator-activated receptor alpha) induces transcription of Ppox [GEREDB; PMID 19289130]
2. Transcription factors without a cited paper, each regulates transcription of Ppox: A0A8I5ZMQ8, Egr1, Zfp263 [PAZAR, DoRothEA confidence D]; A6IBW0, Tal1 [ENCODE-proximal]; Foxj2 [ReMap, DoRothEA confidence D]